A KEGG organism pathway
Organism: Entomomonas moraniae (Prokaryotes > Bacteria > other Gammaproteobacteria > Entomomonas)
Projected from a reference pathway through KEGG orthologs, so not all of it need apply to this organism.

[Reaction sequence 1]
Step 1: Acetyl-CoA <=> Acetyl phosphate. Acetyl-CoA + Orthophosphate <=> CoA + Acetyl phosphate (R00230, EC 2.3.1.8). Catalysed by phosphate acetyltransferase: DM558_14870.
Step 2: Acetyl phosphate <=> Acetate. ATP + Acetate <=> ADP + Acetyl phosphate (R00315, EC 2.7.2.1). Catalysed by acetate kinase: DM558_14875.

[Reaction sequence 2 (genes listed for only part of it)]
Step 1: Acetyl-CoA => Pyruvate. Reaction R01196 or R10866. No gene is listed for this step.
Step 2: Pyruvate => Phosphoenolpyruvate. ATP + Pyruvate + H2O <=> AMP + Phosphoenolpyruvate + Orthophosphate (R00199, EC 2.7.9.2). Catalysed by pyruvate, water dikinase: DM558_05330.
Step 3: Phosphoenolpyruvate => Oxaloacetate. Reaction R00345. No gene is listed for this step.
Alternative to steps 2-3: Pyruvate => Oxaloacetate. ATP + Pyruvate + HCO3- <=> ADP + Orthophosphate + Oxaloacetate (R00344, EC 6.4.1.1). Catalysed by pyruvate carboxylase subunit A: DM558_15145; pyruvate carboxylase subunit B: oadA (DM558_15150).
Step 4: Oxaloacetate => (S)-Malate. (S)-Malate + NAD+ <=> Oxaloacetate + NADH + H+ (R00342, EC 1.1.1.37). Catalysed by malate dehydrogenase: DM558_01225.
Step 5: (S)-Malate <=> Fumarate. (S)-Malate <=> Fumarate + H2O (R01082, EC 4.2.1.2). Catalysed by fumarate hydratase, class I: DM558_02355; fumarate hydratase, class II: fumC (DM558_13330).
Step 6: Fumarate <=> Succinate. Quinone + Succinate <=> Hydroquinone + Fumarate (R02164, EC 1.3.5.1). Catalysed by succinate dehydrogenase flavoprotein subunit: DM558_08315; succinate dehydrogenase iron-sulfur subunit: DM558_08310; succinate dehydrogenase cytochrome b subunit: sdhC (DM558_08325); succinate dehydrogenase membrane anchor subunit: sdhD (DM558_08320).
Step 7: Succinate => Succinyl-CoA. ATP + Succinate + CoA <=> ADP + Orthophosphate + Succinyl-CoA (R00405, EC 6.2.1.5). Catalysed by succinyl-CoA synthetase alpha subunit: DM558_08285; succinyl-CoA synthetase beta subunit: DM558_08290.
Step 8: Succinyl-CoA => 2-Oxoglutarate. Reaction R01197. No gene is listed for this step.
Step 9: 2-Oxoglutarate => Isocitrate. Isocitrate + NADP+ <=> 2-Oxoglutarate + CO2 + NADPH + H+ (R00267, EC 1.1.1.42). Catalysed by isocitrate dehydrogenase: DM558_09185.
Step 10: Isocitrate => cis-Aconitate. Isocitrate <=> cis-Aconitate + H2O (R01900, EC 4.2.1.3). Catalysed by aconitate hydratase 2 / 2-methylisocitrate dehydratase: acnB (DM558_10370).
Step 11: cis-Aconitate => Citrate. Citrate <=> cis-Aconitate + H2O (R01325, EC 4.2.1.3). Catalysed by aconitate hydratase 2 / 2-methylisocitrate dehydratase: acnB.
Step 12: Citrate => (3S)-Citryl-CoA. Reaction R01322. No gene is listed for this step.
Step 13: (3S)-Citryl-CoA => Oxaloacetate + Acetyl-CoA. Reaction R00354. No gene is listed for this step.

[Further reactions]
Acetyl-CoA => Malonyl-CoA. ATP + Acetyl-CoA + HCO3- <=> ADP + Orthophosphate + Malonyl-CoA (R00742, EC 6.4.1.2). Catalysed by acetyl-CoA carboxylase, biotin carboxylase subunit: accC (DM558_08740); acetyl-CoA carboxylase carboxyl transferase subunit alpha: DM558_14220; acetyl-CoA carboxylase carboxyl transferase subunit beta: DM558_05750; acetyl-CoA carboxylase biotin carboxyl carrier protein: DM558_08745.
Acetoacetyl-CoA => Acetyl-CoA. 2 Acetyl-CoA <=> CoA + Acetoacetyl-CoA (R00238, EC 2.3.1.9). Catalysed by acetyl-CoA C-acetyltransferase: DM558_00840.
CO2 => Formate. CO2 + Hydrogen <=> Formate (R12754, EC 1.17.98.5). Catalysed by formate dehydrogenase (hydrogenase) / hydrogen-dependent carbon dioxide reductase: DM558_01440.
10-Formyltetrahydrofolate => 5,10-Methenyltetrahydrofolate. 5,10-Methenyltetrahydrofolate + H2O <=> 10-Formyltetrahydrofolate + H+ (R01655, EC 3.5.4.9). Catalysed by methylenetetrahydrofolate dehydrogenase (NADP+) / methenyltetrahydrofolate cyclohydrolase: folD (DM558_13900).
5,10-Methenyltetrahydrofolate => 5,10-Methylenetetrahydrofolate. 5,10-Methylenetetrahydrofolate + NADP+ <=> 5,10-Methenyltetrahydrofolate + NADPH (R01220, EC 1.5.1.5). Catalysed by methylenetetrahydrofolate dehydrogenase (NADP+) / methenyltetrahydrofolate cyclohydrolase: folD.
5,10-Methylenetetrahydrofolate => 5-Methyltetrahydrofolate. 5-Methyltetrahydrofolate + NAD+ <=> 5,10-Methylenetetrahydrofolate + NADH + H+ (R07168, EC 1.5.1.54). Catalysed by methylenetetrahydrofolate reductase (NADH): metF (DM558_00190).

This pathway is Carbon fixation pathways in prokaryotes - Entomomonas moraniae.
KEGG pathway emo00720
Class: Metabolism > Energy metabolism

[Modules complete in this genome]
Phosphate acetyltransferase-acetate kinase pathway, acetyl-CoA => acetate (M00579)
